Pathway: Pinene, camphor and geraniol degradation - Shewanella aegiceratis
KEGG pathway saeg00907
Organism: Shewanella aegiceratis (Prokaryotes > Bacteria > other Gammaproteobacteria > Shewanella)
The steps and any description are KEGG's general ones. This genome's genes are matched to them by orthology.
Class: Metabolism > Metabolism of terpenoids and polyketides

[Reactions]
* 3-Hydroxy-3-(4-methylpent-3-en-1-yl)glutaryl-CoA => 7-Methyl-3-oxo-6-octenoyl-CoA. 3-Hydroxy-3-(4-methylpent-3-en-1-yl)glutaryl-CoA <=> 7-Methyl-3-oxo-6-octenoyl-CoA + Acetate (R08090, EC 4.1.3.4). Catalysed by hydroxymethylglutaryl-CoA lyase: K0H80_13150.
* 7-Methyl-3-oxo-6-octenoyl-CoA => 5-Methylhex-4-enoyl-CoA. 7-Methyl-3-oxo-6-octenoyl-CoA + CoA <=> 5-Methylhex-4-enoyl-CoA + Acetyl-CoA (R08091, EC 2.3.1.16). Catalysed by acetyl-CoA acyltransferase: fadA (K0H80_00085), fadI (K0H80_12385), K0H80_14590.
* (2E)-5-Methylhexa-2,4-dienoyl-CoA => 3-Hydroxy-5-methylhex-4-enoyl-CoA. (2E)-5-Methylhexa-2,4-dienoyl-CoA + H2O <=> 3-Hydroxy-5-methylhex-4-enoyl-CoA (R08093, EC 4.2.1.17). Catalysed by 3-hydroxyacyl-CoA dehydrogenase / enoyl-CoA hydratase / 3-hydroxybutyryl-CoA epimerase: fadJ (K0H80_12380); 3-hydroxyacyl-CoA dehydrogenase / enoyl-CoA hydratase / 3-hydroxybutyryl-CoA epimerase / enoyl-CoA isomerase: fadB (K0H80_00090).
* 3-Hydroxy-5-methylhex-4-enoyl-CoA => 5-Methyl-3-oxo-4-hexenoyl-CoA. 3-Hydroxy-5-methylhex-4-enoyl-CoA + NAD+ <=> 5-Methyl-3-oxo-4-hexenoyl-CoA + NADH + H+ (R08094, EC 1.1.1.35). Catalysed by 3-hydroxyacyl-CoA dehydrogenase / enoyl-CoA hydratase / 3-hydroxybutyryl-CoA epimerase: fadJ; 3-hydroxyacyl-CoA dehydrogenase / enoyl-CoA hydratase / 3-hydroxybutyryl-CoA epimerase / enoyl-CoA isomerase: fadB.
* 5-Methyl-3-oxo-4-hexenoyl-CoA => 3-Methylcrotonyl-CoA. 5-Methyl-3-oxo-4-hexenoyl-CoA + CoA <=> 3-Methylcrotonyl-CoA + Acetyl-CoA (R08095, EC 2.3.1.16). Catalysed by acetyl-CoA acyltransferase: fadA, fadI, K0H80_14590.
* cis-2-Methyl-5-isopropylhexa-2,5-dienoyl-CoA => 3-Hydroxy-2,6-dimethyl-5-methylene-heptanoyl-CoA. cis-2-Methyl-5-isopropylhexa-2,5-dienoyl-CoA + H2O <=> 3-Hydroxy-2,6-dimethyl-5-methylene-heptanoyl-CoA (R06411, EC 4.2.1.17). Catalysed by 3-hydroxyacyl-CoA dehydrogenase / enoyl-CoA hydratase / 3-hydroxybutyryl-CoA epimerase: fadJ; 3-hydroxyacyl-CoA dehydrogenase / enoyl-CoA hydratase / 3-hydroxybutyryl-CoA epimerase / enoyl-CoA isomerase: fadB.
* trans-2-Methyl-5-isopropylhexa-2,5-dienoyl-CoA => 3-Hydroxy-2,6-dimethyl-5-methylene-heptanoyl-CoA. trans-2-Methyl-5-isopropylhexa-2,5-dienoyl-CoA + H2O <=> 3-Hydroxy-2,6-dimethyl-5-methylene-heptanoyl-CoA (R06412, EC 4.2.1.17). Catalysed by 3-hydroxyacyl-CoA dehydrogenase / enoyl-CoA hydratase / 3-hydroxybutyryl-CoA epimerase: fadJ; 3-hydroxyacyl-CoA dehydrogenase / enoyl-CoA hydratase / 3-hydroxybutyryl-CoA epimerase / enoyl-CoA isomerase: fadB.
